Anaplerotic Reactions in Nocardia terpenica IFM 0406
Subsystem of EMBL GEMs Nocardia terpenica IFM 0406, a genome-scale metabolic model of Nocardia terpenica IFM 0406. It holds 8 reactions and 8 genes.
The model file names no subsystems; reactions are grouped by the subsystem or pathway that their identifiers have in BiGG, VMH, KEGG or MetaCyc, so a group may be only a fragment of its pathway.

1. Isocitrate lyase (ICL), EC 4.1.3.1
   Isocitrate → Glyoxylate + Succinate  (cytosol)
   Genes: aceA [WP_067596257_1]

2. Malate synthase (MALS), EC 2.3.3.9
   Acetyl-CoA + Glyoxylate + H2O → Coenzyme A + H+ + L-Malate  (cytosol)
   Genes: WP_067589857.1

3. Malic enzyme (NAD) (ME1), EC 1.1.1.39
   L-Malate + Nicotinamide adenine dinucleotide → CO2 + Nicotinamide adenine dinucleotide - reduced + Pyruvate  (cytosol)
   Genes: WP_067584045.1

4. Malic enzyme (NADP) (ME2), EC 1.1.1.40
   L-Malate + Nicotinamide adenine dinucleotide phosphate → CO2 + Nicotinamide adenine dinucleotide phosphate - reduced + Pyruvate  (cytosol)
   Genes: WP_067584045.1

5. Inorganic diphosphatase (PPA), EC 3.6.1.1
   H2O + Diphosphate → H+ + 2 Phosphate  (cytosol)
   Genes: WP_067580521.1 or WP_067593390.1 or WP_067596241.1

6. Inorganic triphosphatase (PPA2), EC 3.6.1.25
   H2O + Inorganic triphosphate → H+ + Phosphate + Diphosphate  (cytosol)
   Genes: WP_067596241.1

7. Phosphoenolpyruvate carboxylase (PPC), EC 4.1.1.31
   CO2 + H2O + Phosphoenolpyruvate → H+ + Oxaloacetate + Phosphate  (cytosol)
   Genes: WP_067587260.1

8. Phosphoenolpyruvate carboxykinase (PPCK), EC 4.1.1.49
   ATP + Oxaloacetate → ADP + CO2 + Phosphoenolpyruvate  (cytosol)
   Genes: CRH09_RS38545 [WP_067579036_1]